Organism: Arabidopsis thaliana
Source: MapMan bin assignment (Mercator4 X4, Ensembl Plants 39)

Genes assigned to this bin (1):
- CNX7 (co-factor for nitrate, reductase and xanthine dehydrogenase 7)

MapMan bin: Coenzyme metabolism > molybdenum cofactor synthesis > molybdopterin synthesis > molybdopterin synthase complex > sulfur carrier subunit (CNX7)
Identifier: 7.1.2.2.2
Parent bin: Coenzyme metabolism > molybdenum cofactor synthesis > molybdopterin synthesis > molybdopterin synthase complex
